Receptor: ptprh
Organism: Xenopus tropicalis

Ligands in cell-cell communication lists:
cdh3: listed by ConnectomeDB2025; inferred from the human pair; PMID 28926625
sdc2: listed by ConnectomeDB2025; inferred from the human pair; PMID 21813734
thbs1: listed by ConnectomeDB2025; inferred from the human pair; PMID 22308318